MapMan bin: Lipid metabolism > fatty acid biosynthesis > citrate shuttle > cytosolic NAD-dependent malate dehydrogenase
Species: Lupinus albus
Database: MapMan bin assignment (PLAZA 5.0)
Identifier: 5.1.1.3
Parent bin: Lipid metabolism > fatty acid biosynthesis > citrate shuttle

Genes assigned to this bin (4):
Lalb_Chr21g0312041, Lalb_Chr07g0195631, Lalb_Chr02g0150121, Lalb_Chr03g0037221
